MapMan bin: External stimuli response > pathogen > defense mechanisms > systemic acquired resistance (SAR) > regulatory protein (CBP60/SARD)
Species: Oryza alta
Database: MapMan bin assignment (PLAZA 5.0)
Identifier: 26.9.3.1.4
Parent bin: External stimuli response > pathogen > defense mechanisms > systemic acquired resistance (SAR)

Genes assigned to this bin (39):
GWHGAZTO002038 GWHGAZTO013013 GWHGAZTO013015 GWHGAZTO013016 GWHGAZTO013050 GWHGAZTO013076 GWHGAZTO013089 GWHGAZTO015363 GWHGAZTO015417 GWHGAZTO015418 GWHGAZTO015421 GWHGAZTO016804 GWHGAZTO019065 GWHGAZTO023601 GWHGAZTO024804 GWHGAZTO026948 GWHGAZTO027392 GWHGAZTO029752 GWHGAZTO041351 GWHGAZTO048198 GWHGAZTO048462 GWHGAZTO050746 GWHGAZTO053162 GWHGAZTO065027 GWHGAZTO065029
GWHGAZTO065036 GWHGAZTO065042 GWHGAZTO067249 GWHGAZTO067383 GWHGAZTO067385 GWHGAZTO067386 GWHGAZTO068546 GWHGAZTO070683 GWHGAZTO076835 GWHGAZTO077273 GWHGAZTO079438 GWHGAZTO094759 GWHGAZTO094760 GWHGAZTO097204
